Cutin biosynthesis in Zea mays

Organism: Zea mays. PlantSEED functional roles with their genes and reactions; genes were assigned by protein similarity to curated Arabidopsis enzymes.

Fatty acid omega-hydroxylase (EC 1.14.13.-)
  genes: LOC103636463 (GRMZM2G396248_P01), LOC100382251 (GRMZM2G171139_P01), LOC100501815 (GRMZM2G424804_P01), LOC103640758 (GRMZM2G016264_P01), LOC103640750 (GRMZM2G159179_P01), LOC100192011 (GRMZM2G020500_P01), LOC100501810 (GRMZM2G062151_P01)
  NADPH + O2 + H+ + cis-9,10-Epoxystearic acid => H2O + NADP + 9,10-Epoxy-18-hydroxystearate
  NADPH + O2 + H+ + 9,10-Dihydroxystearic acid => H2O + NADP + 9,10,18-Trihydroxystearate
  NADPH + O2 + H+ + Palmitate => H2O + NADP + 16-Hydroxypalmitate
  2 NADPH + O2 + Oleate => H2O + 2 NADP + 18-Hydroxyoleate
Glycerol-3-phosphate 2-O-acyltransferase (EC 2.3.1.198)
  genes: LOC100281851 (GRMZM2G156729_P01), LOC103648202 (GRMZM2G070304_P01), GRMZM2G168497_P01, LOC100280283 (GRMZM2G166176_P01), LOC100191740 (GRMZM2G059637_P01), LOC100282930 (GRMZM2G083195_P01), LOC100382119 (GRMZM2G075295_P01), LOC100272827 (GRMZM2G064590_P01), LOC100281051 (GRMZM2G020320_P01), LOC103643973 (GRMZM2G147917_P01), LOC103631765 (GRMZM2G124042_P01)
  Glycerol-3-phosphate + ACYL-COA <=> CoA + 2-Acyl-sn-glycerol-3-phosphates
Long-chain fatty acid omega-hydroxylase of sporopollenin biosynthesis (EC 1.14.13.-)
  genes: LOC100191749 (GRMZM2G091822_P01)
  2 NADPH + O2 + Fatty-Acids <=> H2O + 2 NADP + OMEGA-HYDROXY-FATTY-ACID
Long-chain fatty acid omega-alcohol dehydrogenase (EC 1.1.1.-)
  genes: LOC100281523 (GRMZM2G141214_P01), LOC100192014 (GRMZM2G081841_P01)
  NADP + 18-Hydroxyoleate <=> NADPH + H+ + 18-Oxooleate
  NADP + 16-Hydroxypalmitate <=> NADPH + H+ + 16-Oxo-palmitate

Class: Lipids

MetaCyc pathways covered: cutin biosynthesis